NADH dehydrogenase in Bartonella quintana Toulouse

Genome GCF_000046685.1 (Alphaproteobacteria); 15 of 15 orthologous groups present.

- NuoB, NADH:ubiquinone oxidoreductase 20 kD subunit (chain B) or related Fe-S oxidoreductase (COG0377; EC 7.1.1.2): BQ_RS02835 (WP_011179327.1, 193 aa)
- NuoD, NADH:ubiquinone oxidoreductase 49 kD subunit (chain D) (COG0649; EC 7.1.1.2): BQ_RS02845 (WP_011179329.1, 396 aa)
- NuoK, NADH:ubiquinone oxidoreductase subunit 11 or 4L (chain K) (COG0713; EC 7.1.1.2): BQ_RS02880 (WP_011179336.1, 102 aa)
- NuoA, NADH:ubiquinone oxidoreductase subunit 3 (chain A) (COG0838; EC 7.1.1.2): BQ_RS02830 (WP_011179326.1, 121 aa)
- NuoJ, NADH:ubiquinone oxidoreductase subunit 6 (chain J) (COG0839; EC 7.1.1.2): BQ_RS02875 (WP_011179335.1, 206 aa)
- NuoC, NADH:ubiquinone oxidoreductase 27 kD subunit (chain C) (COG0852; EC 7.1.1.2): BQ_RS02840 (WP_011179328.1, 202 aa)
- NuoH, NADH:ubiquinone oxidoreductase subunit 1 (chain H) (COG1005; EC 7.1.1.2): BQ_RS02865 (WP_011179333.1, 348 aa)
- NuoN, NADH:ubiquinone oxidoreductase subunit 2 (chain N) (COG1007; EC 7.1.1.2): BQ_RS02895 (WP_011179339.1, 484 aa)
- NuoM, NADH:ubiquinone oxidoreductase subunit 4 (chain M) (COG1008; EC 7.1.1.2): BQ_RS02890 (WP_011179338.1, 489 aa)
- NuoL, Membrane H+-translocase/NADH:ubiquinone oxidoreductase subunit 5 (chain L)/Multisubunit Na+/H+ antiporter, MnhA subunit (COG1009; EC 7.1.1.2): BQ_RS02885 (WP_011179337.1, 654 aa), BQ_RS06655 (WP_011179948.1, 973 aa)
- NuoG, NADH dehydrogenase/NADH:ubiquinone oxidoreductase 75 kD subunit (chain G) (COG1034; EC 7.1.1.2): BQ_RS02860 (WP_011179332.1, 689 aa)
- NuoI, Formate hydrogenlyase subunit 6/NADH:ubiquinone oxidoreductase 23 kD subunit (chain I) (COG1143; EC 7.1.1.2): BQ_RS02870 (WP_011179334.1, 163 aa)
- NuoF, NADH:ubiquinone oxidoreductase, NADH-binding 51 kD subunit (chain F) (COG1894; EC 7.1.1.2): BQ_RS02855 (WP_011179331.1, 435 aa)
- NuoE, NADH:ubiquinone oxidoreductase 24 kD subunit (chain E) (COG1905; EC 7.1.1.2): BQ_RS02850 (WP_011179330.1, 216 aa)
- NDUFA12, NADH:ubiquinone oxidoreductase NDUFA12 subunit (Leigh syndrome) (COG3761): BQ_RS03605 (WP_011179467.1, 132 aa)
